Organism: Rattus norvegicus (translated from human by orthology)

Regulation collected from pathway and interaction resources:
1. A0A0G2JSI8 regulates transcription of [this gene product] [HTRIdb; PMID 20610535]
2. Esr2 regulates transcription of [this gene product] [PAZAR; PMID 21235772]

Target: Kdf1
Identifier: Q6AY88
Protein name: Keratinocyte differentiation factor 1